Menaquinone biosynthesis in Prosthecochloris aestuarii DSM 271

Genome GCF_000020625.1 (Chlorobiota); 8 of 12 orthologous groups present.

- MenF, Isochorismate synthase (COG1169; EC 5.4.4.2): PAES_RS09365 (WP_012506422.1, 475 aa)
  chorismate = isochorismate
- MenD, 2-succinyl-5-enolpyruvyl-6-hydroxy-3-cyclohexene-1-carboxylate synthase (COG1165; EC 2.2.1.9): PAES_RS09370 (WP_012506423.1, 578 aa)
  isochorismate + 2-oxoglutarate + H(+) = 5-enolpyruvoyl-6-hydroxy-2-succinyl-cyclohex-3-ene-1-carboxylate + CO2
- MenH, 2-succinyl-6-hydroxy-2,4-cyclohexadiene-1-carboxylate synthase (COG0596; EC 4.2.99.20): PAES_RS01585 (WP_012504911.1, 308 aa), PAES_RS03365 (WP_012505259.1, 290 aa), PAES_RS06280 (WP_012505814.1, 298 aa), PAES_RS06915 (WP_012505935.1, 268 aa), PAES_RS07285 (WP_012506012.1, 276 aa), PAES_RS09375 (WP_041702308.1, 272 aa), PAES_RS09685 (WP_012506486.1, 261 aa)
  5-enolpyruvoyl-6-hydroxy-2-succinyl-cyclohex-3-ene-1-carboxylate = (1R,6R)-6-hydroxy-2-succinyl-cyclohexa-2,4-diene-1-carboxylate + pyruvate
- MenC, O-succinylbenzoate synthase (COG1441; EC 4.2.1.113): PAES_RS09385 (WP_012506426.1, 365 aa)
  (1R,6R)-6-hydroxy-2-succinyl-cyclohexa-2,4-diene-1-carboxylate = 2-succinylbenzoate + H2O
- MenE/FadK, O-succinylbenzoic acid-CoA ligase (COG0318; EC 6.2.1.26): PAES_RS05290 (WP_012505628.1, 566 aa), PAES_RS09390 (WP_012506427.1, 480 aa)
  2-succinylbenzoate + ATP + CoA = 2-succinylbenzoyl-CoA + AMP + diphosphate
- MenB, 1,4-dihydroxy-2-naphthoyl-CoA synthase (COG0447; EC 4.1.3.36): PAES_RS09380 (WP_012506425.1, 273 aa)
  2-succinylbenzoyl-CoA + H(+) = 1,4-dihydroxy-2-naphthoyl-CoA + H2O
- FadM, 1,4-dihydroxy-2-naphthoyl-CoA hydrolase (COG0824; EC 3.1.2.28): PAES_RS00775 (WP_012504750.1, 132 aa)
  1,4-dihydroxy-2-naphthoyl-CoA + H2O = 1,4-dihydroxy-2-naphthoate + CoA + H(+)
- MenA, 1,4-dihydroxy-2-naphthoate polyprenyltransferase (COG1575; EC 2.5.1.74): PAES_RS08040 (WP_114618084.1, 305 aa)
  an all-trans-polyprenyl diphosphate + 1,4-dihydroxy-2-naphthoate + H(+) = a 2-demethylmenaquinol + CO2 + diphosphate
Not found in this genome: MqnA (COG1427), Add (COG1816), MtnN (COG0775), MqnD (COG2107)
